Organism: Homo sapiens
Evidence: text mining, prediction, high-throughput screens or automatic expansion of pathway diagrams; not curated as such by hand

Text-mined or predicted regulation:
- Transcription factors without a cited paper, each regulates transcription of [this gene product]: ARID2, ELK1, FLI1, GFI1B, HBP1, HMGN3, HSF1, IRF2, KLF1, KLF13, KLF5, MAF, MNT, MXI1, NEUROD1, NFKB1, NFYA, NFYB, NRF1, RFX5, RXRA, SMAD5, SP2, SREBF1, SREBF2, SRF, THAP1, USF2, ZBTB33, ZHX1, ZNF207 [ReMap, DoRothEA confidence D]; CTCF [ENCODE-proximal, PAZAR, DoRothEA confidence D]; E2F4 [PAZAR, ReMap, DoRothEA confidence B]; EGR1, ETS1, FOXP1, GATA2, GATA3, HNF4A, MITF, TFAP2C, VDR, ZNF263 [PAZAR, DoRothEA confidence D]; GATA1 [ENCODE-proximal]; IRF3 [ARACNe-GTEx, ReMap, DoRothEA confidence C]; RARA [JASPAR, ReMap, DoRothEA confidence C]
- Phosphorylation at Ser9 by MAPK1 [PhosphoNetworks]

Target: CLK3
Identifier: P49761
Protein name: Dual specificity protein kinase CLK3